# Solute transport > primary active transport > P-type ATPase superfamily > P2 family > P2A-type calcium cation-transporting ATPase (ECA)

Organism: Triticum turgidum
Source: MapMan bin assignment (PLAZA 5.0)

Genes assigned to this bin (6):
TRITD1Av1G012020 TRITD1Bv1G015370 TRITD4Av1G047720 TRITD4Av1G186410 TRITD4Bv1G020160 TRITD4Bv1G122810

Identifier: 24.1.2.2.1
Parent bin: Solute transport > primary active transport > P-type ATPase superfamily > P2 family
